GDP-L-fucose biosynthesis via de novo pathway in Lacisediminihabitans profunda

Class: Nucleotide-sugar biosynthesis. Proteins placed by automatic annotation (unreviewed entries).

Sub-pathway: GDP-L-fucose from GDP-alpha-D-mannose
Step 2 of 2: GDP-L-fucose synthase (EC 1.1.1.271). Genes: fcl (FVP33_17300, A0A5C8UKE6)
  GDP-beta-L-fucose + NADP(+) = GDP-4-dehydro-alpha-D-rhamnose + NADPH + H(+) [RHEA:18885]
